# Porphyrin metabolism - Massilia endophytica
KEGG pathway meny00860
Organism: Massilia endophytica (Prokaryotes > Bacteria > Betaproteobacteria > Massilia)
Genes are placed on KEGG's reference pathway by orthology. The organism may not use every step.
Class: Metabolism > Metabolism of cofactors and vitamins

[Heme biosynthesis, plants and bacteria, glutamate => heme (module M00121, complete in this genome)]
1) L-Glutamate => L-Glutamyl-tRNA(Glu). tRNA(Glu) + L-Glutamate + ATP <=> L-Glutamyl-tRNA(Glu) + Diphosphate + AMP (R05578, EC 6.1.1.17). Catalysed by glutamyl-tRNA synthetase: gltX (LSQ66_12590).
2) L-Glutamyl-tRNA(Glu) => (S)-4-Amino-5-oxopentanoate. L-Glutamyl-tRNA(Glu) + NADPH + H+ <=> (S)-4-Amino-5-oxopentanoate + tRNA(Glu) + NADP+ (R04109, EC 1.2.1.70). Catalysed by glutamyl-tRNA reductase: hemA (LSQ66_21245).
3) (S)-4-Amino-5-oxopentanoate => 5-Aminolevulinate. 5-Aminolevulinate <=> (S)-4-Amino-5-oxopentanoate (R02272, EC 5.4.3.8). Catalysed by glutamate-1-semialdehyde 2,1-aminomutase: hemL (LSQ66_17855).
4) 5-Aminolevulinate => Porphobilinogen. 2 5-Aminolevulinate <=> Porphobilinogen + 2 H2O (R00036, EC 4.2.1.24). Catalysed by porphobilinogen synthase: hemB (LSQ66_23880).
5) Porphobilinogen => Hydroxymethylbilane. 4 Porphobilinogen + H2O <=> Hydroxymethylbilane + 4 Ammonia (R00084, EC 2.5.1.61). Catalysed by hydroxymethylbilane synthase: hemC (LSQ66_05480).
6) Hydroxymethylbilane => Uroporphyrinogen III. Hydroxymethylbilane <=> Uroporphyrinogen III + H2O (R03165, EC 4.2.1.75). Catalysed by uroporphyrinogen-III synthase: LSQ66_05485; uroporphyrinogen III methyltransferase / synthase: LSQ66_05490.
7) Uroporphyrinogen III => Coproporphyrinogen III. Uroporphyrinogen III <=> Coproporphyrinogen III + 4 CO2 (R03197, EC 4.1.1.37). Catalysed by uroporphyrinogen decarboxylase: hemE (LSQ66_22745).
8) Coproporphyrinogen III => Protoporphyrinogen IX. Coproporphyrinogen III + Oxygen <=> Protoporphyrinogen IX + 2 CO2 + 2 H2O (R03220, EC 1.3.3.3). Catalysed by coproporphyrinogen III oxidase: hemF (LSQ66_16870). Alternatively: Coproporphyrinogen III + 2 S-Adenosyl-L-methionine <=> Protoporphyrinogen IX + 2 CO2 + 2 L-Methionine + 2 5'-Deoxyadenosine (R06895, EC 1.3.98.3). Catalysed by oxygen-independent coproporphyrinogen III oxidase: hemN (LSQ66_21995), hemN (LSQ66_22170).
9) Protoporphyrinogen IX => Protoporphyrin. Protoporphyrinogen IX + 3 Acceptor <=> Protoporphyrin + 3 Reduced acceptor (R12605, EC 1.3.99.-). Catalysed by protoporphyrinogen IX oxidase: LSQ66_19475.
10) Protoporphyrin => Heme. Protoporphyrin + Fe2+ <=> Heme + 2 H+ (R00310, EC 4.98.1.1). Catalysed by protoporphyrin/coproporphyrin ferrochelatase: hemH (LSQ66_19150).

[Cobalamin biosynthesis, cobyrinate a,c-diamide => cobalamin (module M00122, complete in this genome)]
1) Cob(II)yrinate a,c diamide => Adenosyl cobyrinate a,c diamide. 2 ATP + 2 Cob(II)yrinate a,c diamide + [Reduced NADPH---hemoprotein reductase] <=> 2 Triphosphate + 2 Adenosyl cobyrinate a,c diamide + [Oxidized NADPH---hemoprotein reductase] (R12184, EC 2.5.1.17). Catalysed by cob(I)alamin adenosyltransferase: LSQ66_01175; cob(I)alamin adenosyltransferase: cobO (LSQ66_04375).
2) Adenosyl cobyrinate a,c diamide => Adenosyl cobyrinate hexaamide. Adenosyl cobyrinate a,c diamide + 4 L-Glutamine + 4 ATP + 4 H2O <=> Adenosyl cobyrinate hexaamide + 4 L-Glutamate + 4 Orthophosphate + 4 ADP (R05225, EC 6.3.5.10). Catalysed by adenosylcobyric acid synthase: LSQ66_04345.
3) Adenosyl cobyrinate hexaamide => Adenosyl cobinamide. ATP + Adenosyl cobyrinate hexaamide + (R)-1-Aminopropan-2-ol <=> ADP + Orthophosphate + Adenosyl cobinamide (R07302, EC 6.3.1.10). Catalysed by cobalamin biosynthesis protein CobC: cobD (LSQ66_04355); adenosylcobinamide-phosphate synthase: LSQ66_03125, cbiB (LSQ66_04360).
4) Adenosyl cobinamide => Adenosyl cobinamide phosphate. Adenosyl cobinamide + ATP <=> Adenosyl cobinamide phosphate + ADP (R05221, EC 2.7.1.156). Catalysed by adenosylcobinamide kinase / adenosylcobinamide-phosphate guanylyltransferase: cobU (LSQ66_04365). Alternatively: Adenosyl cobinamide + GTP <=> Adenosyl cobinamide phosphate + GDP (R06558, EC 2.7.1.156). Catalysed by adenosylcobinamide kinase / adenosylcobinamide-phosphate guanylyltransferase: cobU.
- Alternative to steps 3-4: Adenosyl cobyrinate hexaamide => Adenosyl cobinamide phosphate. Adenosyl cobyrinate hexaamide + D-1-Aminopropan-2-ol O-phosphate + ATP <=> Adenosyl cobinamide phosphate + ADP + Orthophosphate (R06529, EC 6.3.1.10). Catalysed by cobalamin biosynthesis protein CobC: cobD; adenosylcobinamide-phosphate synthase: LSQ66_03125, cbiB.
5) Adenosyl cobinamide phosphate => Adenosine-GDP-cobinamide. Adenosyl cobinamide phosphate + GTP <=> Adenosine-GDP-cobinamide + Diphosphate (R05222, EC 2.7.7.62). Catalysed by adenosylcobinamide kinase / adenosylcobinamide-phosphate guanylyltransferase: cobU.
6) New starting compound: Dimethylbenzimidazole => N1-(5-Phospho-alpha-D-ribosyl)-5,6-dimethylbenzimidazole. Nicotinate D-ribonucleotide + Dimethylbenzimidazole <=> Nicotinate + N1-(5-Phospho-alpha-D-ribosyl)-5,6-dimethylbenzimidazole + H+ (R04148, EC 2.4.2.21). Catalysed by nicotinate-nucleotide--dimethylbenzimidazole phosphoribosyltransferase: cobT (LSQ66_04405).
7) N1-(5-Phospho-alpha-D-ribosyl)-5,6-dimethylbenzimidazole => alpha-Ribazole. N1-(5-Phospho-alpha-D-ribosyl)-5,6-dimethylbenzimidazole + H2O <=> alpha-Ribazole + Orthophosphate (R04594, EC 3.1.3.73). Catalysed by alpha-ribazole phosphatase: LSQ66_04395.
8) Adenosine-GDP-cobinamide + alpha-Ribazole => Cobamide coenzyme. Cobamide coenzyme + GMP <=> Adenosine-GDP-cobinamide + alpha-Ribazole (R05223, EC 2.7.8.26). Catalysed by adenosylcobinamide-GDP ribazoletransferase: LSQ66_04400.

[Further reactions]
- Uroporphyrinogen III => Precorrin 2. 2 S-Adenosyl-L-methionine + Uroporphyrinogen III <=> 2 S-Adenosyl-L-homocysteine + Precorrin 2 (R03194, EC 2.1.1.107). Catalysed by uroporphyrin-III C-methyltransferase: cobA (LSQ66_04245); uroporphyrinogen III methyltransferase / synthase: LSQ66_05490.
- Sirohydrochlorin => Cobalt-sirohydrochlorin. Sirohydrochlorin + Cobalt ion <=> Cobalt-sirohydrochlorin + 2 H+ (R05807, EC 4.99.1.3). Catalysed by sirohydrochlorin cobaltochelatase: LSQ66_04230.
- Cobyrinate => Cob(II)yrinate a,c diamide. Cobyrinate + 2 L-Glutamine + 2 ATP + 2 H2O <=> Cob(II)yrinate a,c diamide + 2 L-Glutamate + 2 ADP + 2 Orthophosphate (R05815, EC 6.3.5.11). Catalysed by cobyrinic acid a,c-diamide synthase: LSQ66_04370.
- Hydrogenobyrinate => Hydrogenobyrinate a,c diamide. Hydrogenobyrinate + 2 L-Glutamine + 2 ATP + 2 H2O <=> Hydrogenobyrinate a,c diamide + 2 Orthophosphate + 2 L-Glutamate + 2 ADP (R05224, EC 6.3.5.9). Catalysed by cobyrinic acid a,c-diamide synthase: LSQ66_04370.
- Coproporphyrin III => Fe-coproporphyrin III. Fe-coproporphyrin III + 2 H+ <=> Coproporphyrin III + Fe2+ (R11329, EC 4.99.1.9). Catalysed by protoporphyrin/coproporphyrin ferrochelatase: hemH.
- Cob(I)yrinate a,c diamide => Adenosyl cobyrinate a,c diamide. Cob(I)yrinate a,c diamide + ATP <=> Adenosyl cobyrinate a,c diamide + Triphosphate (R05220, EC 2.5.1.17). Catalysed by cob(I)alamin adenosyltransferase: LSQ66_01175; cob(I)alamin adenosyltransferase: cobO.
- Uroporphyrinogen I => Coproporphyrinogen I. Uroporphyrinogen I <=> Coproporphyrinogen I + 4 CO2 (R04972, EC 4.1.1.37). Catalysed by uroporphyrinogen decarboxylase: hemE.
- Fe2+ => Fe3+. Oxygen + 4 Fe2+ + 4 H+ <=> 4 Fe3+ + 2 H2O (R00078, EC 1.16.3.1). Catalysed by bacterioferritin: LSQ66_05115, bfr (LSQ66_19730).
- Bilirubin beta-diglucuronide => D-Urobilinogen. Bilirubin beta-diglucuronide + 2 H2O + 3 Reduced acceptor <=> D-Urobilinogen + 2 D-Glucuronate + 3 Acceptor (R04979, EC 3.2.1.31). Catalysed by beta-glucuronidase: LSQ66_19345.
- Heme => Heme O. Heme + H2O + trans,trans-Farnesyl diphosphate <=> Heme O + Diphosphate (R07411, EC 2.5.1.141). Catalysed by heme o synthase: cyoE (LSQ66_01355).
- Heme O => Heme A. Heme O + H2O + 2 Acceptor <=> Heme A + 2 Reduced acceptor (R07412, EC 1.17.99.9). Catalysed by heme a synthase: LSQ66_01350.
- Cob(I)alamin => Cobamide coenzyme. ATP + Cob(I)alamin <=> Triphosphate + Cobamide coenzyme (R01492, EC 2.5.1.17). Catalysed by cob(I)alamin adenosyltransferase: LSQ66_01175; cob(I)alamin adenosyltransferase: cobO.
- Cobinamide => Adenosyl cobinamide. ATP + Cobinamide <=> Triphosphate + Adenosyl cobinamide (R07268, EC 2.5.1.17). Catalysed by cob(I)alamin adenosyltransferase: LSQ66_01175; cob(I)alamin adenosyltransferase: cobO.

[Modules complete in this genome]
- Heme biosynthesis, plants and bacteria, glutamate => heme (M00121)
- Cobalamin biosynthesis, cobyrinate a,c-diamide => cobalamin (M00122)
